Organism: Morus notabilis
Source: PlantRegMap
Method: promoter scan with the factor's binding motif, no further support

Genes with the motif in their promoter (1981):
E3, Flavin-containing, G-type, L484_000021, L484_000031, L484_000051, L484_000057, L484_000058, L484_000059, L484_000069, L484_000071, L484_000073, L484_000076, L484_000096, L484_000117, L484_000131, L484_000132, L484_000134, L484_000140, L484_000146, L484_000153, L484_000156, L484_000168, L484_000181, L484_000192,
L484_000199, L484_000205, L484_000228, L484_000246, L484_000259, L484_000260, L484_000263, L484_000294, L484_000301, L484_000311, L484_000339, L484_000341, L484_000347, L484_000349, L484_000360, L484_000371, L484_000377, L484_000408, L484_000416, L484_000417, L484_000418, L484_000433, L484_000459, L484_000469, L484_000485,
L484_000514, L484_000521, L484_000523, L484_000526, L484_000541, L484_000542, L484_000551, L484_000552, L484_000555, L484_000572, L484_000581, L484_000589, L484_000598, L484_000616, L484_000618, L484_000635, L484_000642, L484_000649, L484_000692, L484_000705, L484_000706, L484_000710, L484_000722, L484_000738, L484_000744,
L484_000749, L484_000769, L484_000804, L484_000830, L484_000831, L484_000841, L484_000844, L484_000865, L484_000870, L484_000888, L484_000893, L484_000906, L484_000940, L484_000943, L484_000948, L484_000987, L484_001030, L484_001065, L484_001076, L484_001079, L484_001107, L484_001156, L484_001177, L484_001195, L484_001212,
L484_001218, L484_001250, L484_001277, L484_001280, L484_001289, L484_001294, L484_001296, L484_001297, L484_001298, L484_001306, L484_001328, L484_001330, L484_001332, L484_001351, L484_001389, L484_001436, L484_001444, L484_001452, L484_001453, L484_001466, L484_001467, L484_001476, L484_001479, L484_001487, L484_001497,
L484_001500, L484_001523, L484_001545, L484_001547, L484_001569, L484_001583, L484_001587, L484_001588, L484_001593, L484_001609, L484_001646, L484_001669, L484_001680, L484_001694, L484_001742, L484_001744, L484_001752, L484_001811, L484_001812, L484_001820, L484_001841, L484_001868, L484_001890, L484_001895, L484_001943,
L484_001946, L484_001995, L484_002004, L484_002008, L484_002043, L484_002047, L484_002050, L484_002057, L484_002093, L484_002108, L484_002145, L484_002158, L484_002187, L484_002188, L484_002210, L484_002227, L484_002239, L484_002241, L484_002251, L484_002258, L484_002310, L484_002312, L484_002336, L484_002338, L484_002346,
L484_002348, L484_002363, L484_002365, L484_002371, L484_002373, L484_002376, L484_002386, L484_002396, L484_002407, L484_002408, L484_002430, L484_002436, L484_002500, L484_002502, L484_002504, L484_002507, L484_002531, L484_002569, L484_002581, L484_002636, L484_002642, L484_002649, L484_002652, L484_002664, L484_002683,
L484_002694, L484_002705, L484_002710, L484_002713, L484_002723, L484_002737, L484_002762, L484_002763, L484_002771, L484_002783, L484_002793, L484_002815, L484_002824, L484_002835, L484_002896, L484_002978, L484_003001, L484_003007, L484_003014, L484_003028, L484_003031, L484_003035, L484_003040, L484_003045, L484_003064,
L484_003073, L484_003085, L484_003087, L484_003089, L484_003108, L484_003126, L484_003157, L484_003167, L484_003179, L484_003194, L484_003222, L484_003235, L484_003299, L484_003305, L484_003313, L484_003314, L484_003354, L484_003396, L484_003413, L484_003415, L484_003417, L484_003429, L484_003432, L484_003439, L484_003446,
L484_003465, L484_003480, L484_003481, L484_003483, L484_003484, L484_003516, L484_003520, L484_003540, L484_003550, L484_003625, L484_003626, L484_003637, L484_003648, L484_003688, L484_003695, L484_003696, L484_003699, L484_003723, L484_003744, L484_003750, L484_003753, L484_003767, L484_003785, L484_003796, L484_003807,
L484_003828, L484_003834, L484_003835, L484_003850, L484_003853, L484_003854, L484_003858, L484_003868, L484_003885, L484_003903, L484_003912, L484_003931, L484_003934, L484_003943, L484_003961, L484_003967, L484_003978, L484_003990, L484_003994, L484_004011, L484_004016, L484_004037, L484_004082, L484_004085, L484_004086,
L484_004095, L484_004096, L484_004103, L484_004125, L484_004133, L484_004148, L484_004149, L484_004159, L484_004164, L484_004172, L484_004175, L484_004185, L484_004205, L484_004215, L484_004218, L484_004221, L484_004241, L484_004247, L484_004256, L484_004272, L484_004278, L484_004280, L484_004315, L484_004325, L484_004326,
L484_004351, L484_004355, L484_004368, L484_004371, L484_004373, L484_004411, L484_004445, L484_004488, L484_004489, L484_004510, L484_004547, L484_004552, L484_004574, L484_004575, L484_004588, L484_004596, L484_004608, L484_004633, L484_004644, L484_004674, L484_004683, L484_004689, L484_004714, L484_004715, L484_004716,
L484_004719, L484_004723, L484_004737, L484_004740, L484_004748, L484_004753, L484_004755, L484_004757, L484_004771, L484_004800, L484_004826, L484_004828, L484_004831, L484_004848, L484_004849, L484_004850, L484_004867, L484_004869, L484_004891, L484_004892, L484_004901, L484_004910, L484_004911, L484_004923, L484_004927,
L484_004933, L484_004937, L484_004960, L484_004984, L484_005043, L484_005046, L484_005051, L484_005105, L484_005121, L484_005133, L484_005134, L484_005146, L484_005156, L484_005157, L484_005186, L484_005207, L484_005208, L484_005211, L484_005215, L484_005217, L484_005218, L484_005224, L484_005225, L484_005233, L484_005245,
L484_005255, L484_005256, L484_005278, L484_005292, L484_005300, L484_005325, L484_005339, L484_005353, L484_005354, L484_005369, L484_005379, L484_005380, L484_005404, L484_005410, L484_005416, L484_005419, L484_005426, L484_005437, L484_005442, L484_005443, L484_005449, L484_005478, L484_005498, L484_005528, L484_005546,
L484_005560, L484_005572, L484_005603, L484_005606, L484_005651, L484_005672, L484_005690, L484_005695, L484_005728, L484_005739, L484_005744, L484_005755, L484_005756, L484_005760, L484_005786, L484_005804, L484_005832, L484_005856, L484_005857, L484_005901, L484_005935, L484_005982, L484_005986, L484_006018, L484_006044,
L484_006052, L484_006096, L484_006100, L484_006121, L484_006146, L484_006170, L484_006186, L484_006198, L484_006234, L484_006240, L484_006244, L484_006267, L484_006297, L484_006300, L484_006317, L484_006318, L484_006341, L484_006349, L484_006353, L484_006356, L484_006372, L484_006404, L484_006406, L484_006408, L484_006414,
L484_006446, L484_006458, L484_006493, L484_006502, L484_006523, L484_006541, L484_006547, L484_006554, L484_006559, L484_006598, L484_006599, L484_006600, L484_006604, L484_006616, L484_006629, L484_006635, L484_006636, L484_006645, L484_006726, L484_006748, L484_006780, L484_006781, L484_006799, L484_006803, L484_006807,
L484_006823, L484_006827, L484_006850, L484_006854, L484_006866, L484_006888, L484_006930, L484_006931, L484_006963, L484_006982, L484_007015, L484_007029, L484_007034, L484_007054, L484_007059, L484_007088, L484_007090, L484_007096, L484_007118, L484_007121, L484_007126, L484_007128, L484_007157, L484_007172, L484_007175,
L484_007190, L484_007192, L484_007193, L484_007194, L484_007206, L484_007215, L484_007216, L484_007221, L484_007223, L484_007230, L484_007263, L484_007272, L484_007294, L484_007295, L484_007313, L484_007335, L484_007341, L484_007368, L484_007377, L484_007383, L484_007394, L484_007407, L484_007439, L484_007445, L484_007459,
L484_007474, L484_007494, L484_007495, L484_007502, L484_007515, L484_007527, L484_007528, L484_007529, L484_007564, L484_007566, L484_007571, L484_007610, L484_007648, L484_007670, L484_007674, L484_007687, L484_007694, L484_007706, L484_007761, L484_007769, L484_007770, L484_007787, L484_007795, L484_007808, L484_007812,
L484_007846, L484_007873, L484_007874, L484_007889, L484_007894, L484_007924, L484_007933, L484_007938, L484_007946, L484_007951, L484_007954, L484_007967, L484_007987, L484_008028, L484_008039, L484_008056, L484_008059, L484_008069, L484_008098, L484_008108, L484_008127, L484_008143, L484_008160, L484_008170, L484_008191,
L484_008213, L484_008222, L484_008230, L484_008233, L484_008240, L484_008249, L484_008256, L484_008264, L484_008287, L484_008288, L484_008291, L484_008315, L484_008316, L484_008317, L484_008318, L484_008348, L484_008351, L484_008355, L484_008364, L484_008368, L484_008372, L484_008393, L484_008395, L484_008400, L484_008401,
L484_008403, L484_008408, L484_008413, L484_008437, L484_008463, L484_008464, L484_008467, L484_008502, L484_008504, L484_008528, L484_008530, L484_008550, L484_008569, L484_008584, L484_008592, L484_008626, L484_008635, L484_008654, L484_008668, L484_008670, L484_008678, L484_008710, L484_008720, L484_008729, L484_008739,
L484_008753, L484_008758, L484_008786, L484_008806, L484_008817, L484_008834, L484_008841, L484_008865, L484_008881, L484_008892, L484_008903, L484_008917, L484_008961, L484_008999, L484_009006, L484_009013, L484_009021, L484_009041, L484_009044, L484_009045, L484_009088, L484_009129, L484_009136, L484_009170, L484_009178,
L484_009182, L484_009185, L484_009188, L484_009193, L484_009202, L484_009246, L484_009250, L484_009264, L484_009265, L484_009280, L484_009315, L484_009335, L484_009336, L484_009337, L484_009338, L484_009341, L484_009379, L484_009382, L484_009389, L484_009393, L484_009402, L484_009407, L484_009413, L484_009427, L484_009430,
L484_009444, L484_009449, L484_009456, L484_009462, L484_009465, L484_009469, L484_009501, L484_009509, L484_009549, L484_009580, L484_009596, L484_009621, L484_009622, L484_009635, L484_009658, L484_009700, L484_009725, L484_009731, L484_009742, L484_009831, L484_009847, L484_009860, L484_009870, L484_009888, L484_009904,
L484_009986, L484_010001, L484_010011, L484_010036, L484_010038, L484_010063, L484_010065, L484_010072, L484_010077, L484_010092, L484_010096, L484_010142, L484_010145, L484_010223, L484_010252, L484_010264, L484_010285, L484_010288, L484_010296, L484_010303, L484_010313, L484_010314, L484_010320, L484_010373, L484_010383,
L484_010389, L484_010440, L484_010466, L484_010482, L484_010483, L484_010505, L484_010509, L484_010518, L484_010533, L484_010551, L484_010552, L484_010560, L484_010579, L484_010602, L484_010610, L484_010616, L484_010618, L484_010631, L484_010636, L484_010673, L484_010701, L484_010707, L484_010712, L484_010730, L484_010732,
L484_010733, L484_010756, L484_010760, L484_010763, L484_010773, L484_010800, L484_010803, L484_010804, L484_010821, L484_010835, L484_010891, L484_010898, L484_010904, L484_010913, L484_010916, L484_010923, L484_010954, L484_010968, L484_010974, L484_010978, L484_011005, L484_011012, L484_011032, L484_011040, L484_011042,
L484_011075, L484_011083, L484_011095, L484_011096, L484_011105, L484_011159, L484_011166, L484_011167, L484_011170, L484_011172, L484_011176, L484_011181, L484_011185, L484_011221, L484_011235, L484_011265, L484_011266, L484_011300, L484_011345, L484_011357, L484_011368, L484_011373, L484_011421, L484_011424, L484_011435,
L484_011451, L484_011470, L484_011473, L484_011481, L484_011498, L484_011503, L484_011504, L484_011506, L484_011510, L484_011513, L484_011530, L484_011564, L484_011567, L484_011575, L484_011591, L484_011604, L484_011623, L484_011640, L484_011641, L484_011667, L484_011687, L484_011701, L484_011731, L484_011735, L484_011748,
L484_011749, L484_011754, L484_011763, L484_011769, L484_011782, L484_011806, L484_011827, L484_011844, L484_011848, L484_011849, L484_011874, L484_011884, L484_011899, L484_011915, L484_011933, L484_011937, L484_011947, L484_011957, L484_011989, L484_012011, L484_012028, L484_012032, L484_012081, L484_012112, L484_012131,
L484_012134, L484_012147, L484_012150, L484_012175, L484_012195, L484_012210, L484_012228, L484_012232, L484_012251, L484_012270, L484_012272, L484_012285, L484_012317, L484_012318, L484_012329, L484_012346, L484_012368, L484_012379, L484_012382, L484_012402, L484_012419, L484_012423, L484_012450, L484_012460, L484_012461,
L484_012463, L484_012502, L484_012523, L484_012529, L484_012537, L484_012565, L484_012583, L484_012652, L484_012653, L484_012659, L484_012687, L484_012699, L484_012702, L484_012780, L484_012821, L484_012838, L484_012851, L484_012861, L484_012862, L484_012870, L484_012890, L484_012899, L484_012902, L484_012903, L484_012912,
L484_012917, L484_012926, L484_012937, L484_012958, L484_012987, L484_013019, L484_013049, L484_013065, L484_013069, L484_013087, L484_013094, L484_013132, L484_013136, L484_013137, L484_013139, L484_013151, L484_013155, L484_013176, L484_013177, L484_013181, L484_013210, L484_013211, L484_013218, L484_013232, L484_013241,
L484_013249, L484_013253, L484_013256, L484_013262, L484_013269, L484_013276, L484_013287, L484_013312, L484_013333, L484_013398, L484_013421, L484_013428, L484_013429, L484_013430, L484_013431, L484_013435, L484_013442, L484_013443, L484_013466, L484_013467, L484_013481, L484_013489, L484_013493, L484_013508, L484_013521,
L484_013543, L484_013553, L484_013555, L484_013565, L484_013578, L484_013586, L484_013595, L484_013615, L484_013619, L484_013661, L484_013688, L484_013705, L484_013721, L484_013768, L484_013785, L484_013804, L484_013831, L484_013841, L484_013843, L484_013853, L484_013863, L484_013868, L484_013871, L484_013873, L484_013879,
L484_013881, L484_013894, L484_013915, L484_013924, L484_013940, L484_013976, L484_013980, L484_013994, L484_014005, L484_014015, L484_014049, L484_014058, L484_014064, L484_014081, L484_014084, L484_014096, L484_014100, L484_014105, L484_014106, L484_014126, L484_014127, L484_014135, L484_014145, L484_014169, L484_014203,
L484_014207, L484_014211, L484_014231, L484_014250, L484_014269, L484_014281, L484_014292, L484_014323, L484_014332, L484_014339, L484_014344, L484_014380, L484_014396, L484_014418, L484_014429, L484_014439, L484_014477, L484_014486, L484_014513, L484_014516, L484_014519, L484_014520, L484_014538, L484_014591, L484_014602,
L484_014608, L484_014627, L484_014646, L484_014647, L484_014648, L484_014650, L484_014655, L484_014669, L484_014680, L484_014685, L484_014716, L484_014768, L484_014775, L484_014792, L484_014806, L484_014816, L484_014817, L484_014818, L484_014865, L484_014866, L484_014877, L484_014880, L484_014898, L484_014914, L484_014943,
L484_014982, L484_015004, L484_015005, L484_015044, L484_015049, L484_015050, L484_015059, L484_015061, L484_015068, L484_015076, L484_015078, L484_015083, L484_015084, L484_015091, L484_015114, L484_015115, L484_015141, L484_015144, L484_015159, L484_015163, L484_015164, L484_015179, L484_015184, L484_015225, L484_015243,
L484_015247, L484_015256, L484_015262, L484_015267, L484_015283, L484_015290, L484_015309, L484_015320, L484_015351, L484_015378, L484_015382, L484_015420, L484_015424, L484_015425, L484_015428, L484_015429, L484_015451, L484_015500, L484_015517, L484_015520, L484_015540, L484_015552, L484_015555, L484_015559, L484_015560,
L484_015584, L484_015611, L484_015619, L484_015621, L484_015641, L484_015669, L484_015690, L484_015697, L484_015698, L484_015700, L484_015715, L484_015716, L484_015723, L484_015737, L484_015748, L484_015769, L484_015785, L484_015792, L484_015804, L484_015817, L484_015824, L484_015829, L484_015839, L484_015840, L484_015849,
L484_015850, L484_015864, L484_015868, L484_015895, L484_015919, L484_015920, L484_015925, L484_015926, L484_015951, L484_015976, L484_015978, L484_015979, L484_015987, L484_015996, L484_016013, L484_016014, L484_016017, L484_016026, L484_016028, L484_016034, L484_016053, L484_016059, L484_016070, L484_016072, L484_016078,
L484_016090, L484_016119, L484_016165, L484_016171, L484_016191, L484_016193, L484_016194, L484_016215, L484_016216, L484_016220, L484_016238, L484_016292, L484_016316, L484_016325, L484_016332, L484_016354, L484_016381, L484_016393, L484_016394, L484_016419, L484_016425, L484_016437, L484_016439, L484_016441, L484_016453,
L484_016454, L484_016455, L484_016463, L484_016465, L484_016467, L484_016476, L484_016477, L484_016497, L484_016506, L484_016515, L484_016525, L484_016527, L484_016554, L484_016578, L484_016579, L484_016601, L484_016604, L484_016605, L484_016614, L484_016638, L484_016655, L484_016689, L484_016728, L484_016790, L484_016797,
L484_016836, L484_016837, L484_016854, L484_016872, L484_016905, L484_016907, L484_016911, L484_016945, L484_016952, L484_016995, L484_017021, L484_017023, L484_017025, L484_017030, L484_017041, L484_017062, L484_017064, L484_017080, L484_017099, L484_017101, L484_017102, L484_017105, L484_017106, L484_017110, L484_017121,
L484_017122, L484_017129, L484_017135, L484_017146, L484_017152, L484_017156, L484_017157, L484_017204, L484_017212, L484_017244, L484_017256, L484_017283, L484_017286, L484_017289, L484_017302, L484_017315, L484_017330, L484_017335, L484_017353, L484_017398, L484_017405, L484_017474, L484_017480, L484_017481, L484_017502,
L484_017504, L484_017505, L484_017517, L484_017518, L484_017581, L484_017605, L484_017606, L484_017611, L484_017689, L484_017715, L484_017735, L484_017739, L484_017762, L484_017763, L484_017789, L484_017810, L484_017815, L484_017817, L484_017833, L484_017835, L484_017841, L484_017842, L484_017860, L484_017877, L484_017885,
L484_017887, L484_017888, L484_017892, L484_017923, L484_017928, L484_017948, L484_017962, L484_018005, L484_018025, L484_018049, L484_018064, L484_018091, L484_018092, L484_018101, L484_018110, L484_018129, L484_018130, L484_018174, L484_018212, L484_018219, L484_018234, L484_018277, L484_018295, L484_018297, L484_018328,
L484_018343, L484_018396, L484_018398, L484_018447, L484_018468, L484_018480, L484_018516, L484_018534, L484_018547, L484_018559, L484_018567, L484_018574, L484_018598, L484_018605, L484_018621, L484_018640, L484_018653, L484_018670, L484_018673, L484_018694, L484_018724, L484_018738, L484_018796, L484_018822, L484_018828,
L484_018852, L484_018863, L484_018884, L484_018886, L484_018902, L484_018906, L484_018921, L484_018925, L484_018928, L484_018930, L484_018937, L484_018958, L484_018962, L484_018966, L484_018980, L484_018991, L484_019015, L484_019075, L484_019091, L484_019102, L484_019116, L484_019118, L484_019244, L484_019245, L484_019247,
L484_019250, L484_019253, L484_019290, L484_019299, L484_019300, L484_019304, L484_019305, L484_019324, L484_019351, L484_019384, L484_019389, L484_019407, L484_019411, L484_019449, L484_019481, L484_019489, L484_019526, L484_019527, L484_019534, L484_019543, L484_019574, L484_019588, L484_019608, L484_019609, L484_019621,
L484_019625, L484_019641, L484_019649, L484_019689, L484_019705, L484_019727, L484_019737, L484_019742, L484_019768, L484_019770, L484_019779, L484_019798, L484_019807, L484_019822, L484_019827, L484_019854, L484_019865, L484_019876, L484_019900, L484_019907, L484_019956, L484_019972, L484_019974, L484_019992, L484_020009,
L484_020051, L484_020066, L484_020072, L484_020075, L484_020108, L484_020121, L484_020171, L484_020172, L484_020178, L484_020179, L484_020189, L484_020264, L484_020276, L484_020293, L484_020301, L484_020341, L484_020374, L484_020390, L484_020410, L484_020431, L484_020470, L484_020475, L484_020480, L484_020502, L484_020512,
L484_020532, L484_020587, L484_020649, L484_020658, L484_020659, L484_020661, L484_020698, L484_020700, L484_020733, L484_020781, L484_020812, L484_020813, L484_020824, L484_020832, L484_020852, L484_020886, L484_020903, L484_020941, L484_020945, L484_020954, L484_020974, L484_020981, L484_020984, L484_020999, L484_021022,
L484_021025, L484_021052, L484_021061, L484_021068, L484_021069, L484_021097, L484_021111, L484_021127, L484_021137, L484_021145, L484_021183, L484_021206, L484_021231, L484_021242, L484_021245, L484_021257, L484_021280, L484_021284, L484_021288, L484_021292, L484_021303, L484_021306, L484_021338, L484_021348, L484_021351,
L484_021357, L484_021368, L484_021371, L484_021399, L484_021428, L484_021429, L484_021451, L484_021482, L484_021489, L484_021490, L484_021496, L484_021579, L484_021590, L484_021622, L484_021632, L484_021641, L484_021642, L484_021669, L484_021708, L484_021717, L484_021751, L484_021759, L484_021782, L484_021807, L484_021809,
L484_021825, L484_021851, L484_021871, L484_021886, L484_021947, L484_021966, L484_021967, L484_021968, L484_021981, L484_022004, L484_022021, L484_022029, L484_022037, L484_022073, L484_022081, L484_022100, L484_022104, L484_022110, L484_022144, L484_022204, L484_022221, L484_022222, L484_022228, L484_022247, L484_022268,
L484_022282, L484_022295, L484_022297, L484_022301, L484_022318, L484_022319, L484_022322, L484_022323, L484_022324, L484_022373, L484_022377, L484_022379, L484_022393, L484_022439, L484_022446, L484_022453, L484_022456, L484_022469, L484_022471, L484_022472, L484_022475, L484_022502, L484_022585, L484_022586, L484_022619,
L484_022622, L484_022661, L484_022668, L484_022674, L484_022675, L484_022683, L484_022693, L484_022697, L484_022699, L484_022700, L484_022709, L484_022724, L484_022731, L484_022746, L484_022750, L484_022753, L484_022754, L484_022757, L484_022763, L484_022764, L484_022784, L484_022809, L484_022828, L484_022829, L484_022834,
L484_022860, L484_022864, L484_022892, L484_022919, L484_022952, L484_022972, L484_022984, L484_022991, L484_023044, L484_023050, L484_023081, L484_023082, L484_023088, L484_023090, L484_023106, L484_023120, L484_023201, L484_023202, L484_023203, L484_023206, L484_023207, L484_023208, L484_023213, L484_023218, L484_023226,
L484_023227, L484_023233, L484_023250, L484_023269, L484_023270, L484_023271, L484_023280, L484_023334, L484_023359, L484_023364, L484_023365, L484_023377, L484_023384, L484_023392, L484_023394, L484_023423, L484_023436, L484_023454, L484_023476, L484_023483, L484_023500, L484_023505, L484_023528, L484_023532, L484_023533,
L484_023555, L484_023578, L484_023579, L484_023634, L484_023680, L484_023703, L484_023711, L484_023740, L484_023753, L484_023760, L484_023781, L484_023786, L484_023791, L484_023801, L484_023811, L484_023815, L484_023817, L484_023828, L484_023866, L484_023868, L484_023869, L484_023898, L484_023910, L484_023915, L484_023923,
L484_023924, L484_023925, L484_023929, L484_023932, L484_023938, L484_023965, L484_023988, L484_024009, L484_024020, L484_024044, L484_024058, L484_024064, L484_024079, L484_024081, L484_024097, L484_024131, L484_024143, L484_024145, L484_024150, L484_024155, L484_024169, L484_024171, L484_024213, L484_024217, L484_024257,
L484_024271, L484_024302, L484_024359, L484_024381, L484_024422, L484_024432, L484_024450, L484_024475, L484_024484, L484_024499, L484_024539, L484_024548, L484_024563, L484_024573, L484_024604, L484_024610, L484_024611, L484_024629, L484_024632, L484_024644, L484_024653, L484_024659, L484_024661, L484_024673, L484_024678,
L484_024679, L484_024680, L484_024696, L484_024708, L484_024709, L484_024746, L484_024751, L484_024772, L484_024790, L484_024800, L484_024807, L484_024810, L484_024815, L484_024834, L484_024842, L484_024848, L484_024893, L484_024905, L484_024910, L484_024914, L484_024924, L484_024940, L484_024945, L484_025013, L484_025019,
L484_025030, L484_025040, L484_025047, L484_025106, L484_025133, L484_025144, L484_025150, L484_025156, L484_025174, L484_025175, L484_025189, L484_025225, L484_025238, L484_025255, L484_025277, L484_025283, L484_025286, L484_025304, L484_025329, L484_025334, L484_025387, L484_025425, L484_025452, L484_025454, L484_025473,
L484_025509, L484_025534, L484_025544, L484_025555, L484_025562, L484_025586, L484_025597, L484_025638, L484_025650, L484_025658, L484_025668, L484_025671, L484_025676, L484_025684, L484_025685, L484_025695, L484_025696, L484_025730, L484_025748, L484_025750, L484_025771, L484_025782, L484_025797, L484_025820, L484_025831,
L484_025846, L484_025852, L484_025853, L484_025863, L484_025865, L484_025869, L484_025880, L484_025893, L484_025899, L484_025938, L484_025942, L484_025947, L484_025973, L484_026018, L484_026026, L484_026038, L484_026049, L484_026050, L484_026054, L484_026060, L484_026062, L484_026066, L484_026105, L484_026117, L484_026126,
L484_026161, L484_026171, L484_026183, L484_026192, L484_026195, L484_026201, L484_026238, L484_026252, L484_026274, L484_026301, L484_026303, L484_026320, L484_026324, L484_026325, L484_026337, L484_026354, L484_026355, L484_026365, L484_026382, L484_026383, L484_026416, L484_026419, L484_026423, L484_026465, L484_026497,
L484_026517, L484_026526, L484_026555, L484_026567, L484_026574, L484_026575, L484_026588, L484_026609, L484_026613, L484_026627, L484_026628, L484_026651, L484_026674, L484_026687, L484_026690, L484_026695, L484_026707, L484_026710, L484_026712, L484_026722, L484_026734, L484_026736, L484_026737, L484_026740, L484_026751,
L484_026759, L484_026765, L484_026787, L484_026792, L484_026796, L484_026809, L484_026820, L484_026850, L484_026858, L484_026879, L484_026887, L484_026888, L484_026891, L484_026905, L484_026908, L484_026911, L484_026953, L484_026978, L484_027000, L484_027017, L484_027019, L484_027033, L484_027041, L484_027043, L484_027044,
L484_027050, L484_027071, L484_027076, L484_027091, L484_027097, L484_027102, L484_027106, L484_027112, L484_027125, L484_027147, L484_027164, L484_027165, L484_027168, L484_027176, L484_027186, L484_027213, L484_027221, L484_027223, L484_027236, L484_027272, L484_027284, L484_027298, L484_027301, L484_027302, L484_027303,
L484_027310, L484_027336, L484_027388, L484_027393, L484_027414, L484_027430, L484_027450, L484_027462, L484_027463, L484_027465, L484_027474, L484_027477, L484_027496, L484_027500, L484_027503, L484_027519, L484_027520, L484_027523, L484_027526, L484_027534, L484_027544, L484_027564, L484_027566, L484_027579, L484_027580,
L484_027587, L484_027604, L484_027618, L484_027624, L484_027635, L484_027648, L484_027652, L484_027670, L484_027695, L484_027697, L484_027702, L484_027751, L484_027764, L484_027777, L484_027786, L484_027790, L484_027798, L484_027812, L484_027827, L484_027849, L484_027905, L484_027954, L484_027958, L484_027974, L484_028027,
L484_028056, L484_028072, L484_028085, Mitochondrial, Putative, Transposon

Regulon: L484_012460 targets
